Redox Metabolism in Mycobacterium neoaurum VKM Ac 1815D
Subsystem of EMBL GEMs Mycobacterium neoaurum VKM Ac 1815D, a genome-scale metabolic model of Mycobacterium neoaurum VKM Ac 1815D. It holds 9 reactions and 12 genes.
The model file names no subsystems; reactions are grouped by the subsystem or pathway that their identifiers have in BiGG, VMH, KEGG or MetaCyc, so a group may be only a fragment of its pathway.

1. BMNMSHS
   Mycothiol (reduced) + Bimane → 2 H+ + Bimane conjugated mycothiol (mtb)  (cytosol)

2. Cys-1D-myo-inositol 2-deoxy-D-glucopyranoside synthase
   ATP + L-Cysteine + 1D-myo-inositol 2-deoxy-D-glucopyranoside → AMP + 2 H+ + Diphosphate + Cys-1D-myo-inositol 2-deoxy-D-glucopyranoside  (cytosol)
   Genes: mshC

3. CYTBD2
   2 H+ [cytosol] + Menaquinol 8 [cytosol] + 0.5 O2 [cytosol] → H2O [cytosol] + Menaquinone 8 [cytosol] + 2 H+ [extracellular space]
   Genes: cydB and MyAD_RS17230 and cydD and MyAD_RS17245

4. MYCTR
   NADP+ + 2 Mycothiol (reduced) ⇌ H+ + NADPH + Mycothiol (oxidized - dimer)  (cytosol)
   Genes: mtr

5. MYCTR2
   Oxidized glutathione + 2 Mycothiol (reduced) ⇌ 2 Reduced glutathione + Mycothiol (oxidized - dimer)  (cytosol)
   Genes: mtr

6. Peroxidase (multiple substrates), EC 1.11.1.7
   Hydrogen peroxide + Methanol → Formaldehyde + 2 H2O  (cytosol)
   Genes: WP_019512296.1

7. Aldehyde dehydrogenase  formaldehyde  NAD, EC 1.2.1.46
   Formaldehyde + H2O + NAD+ → Formate + 2 H+ + NADH  (cytosol)
   Genes: MyAD_RS17995 or MyAD_RS10150 or MyAD_RS03130 or MyAD_RS13520

8. FORMCOAL
   ATP + CoA + Formate → AMP + Formyl-CoA + Diphosphate  (cytosol)

9. Formyl coa hydrolase, EC 3.1.2.10
   Formyl-CoA + H2O → CoA + Formate + H+  (cytosol)
   Genes: tesB

Genes: MyAD_RS17995, MyAD_RS10150, MyAD_RS03130, MyAD_RS13520, mshC, cydB, MyAD_RS17230, cydD, MyAD_RS17245, tesB, mtr, WP_019512296.1